RNA polymerase in Sinomicrobium kalidii HD2P242

Genome GCF_021183825.1 (Bacteroidota); 6 of 16 orthologous groups present.

- RpoA, DNA-directed RNA polymerase, alpha subunit/40 kD subunit (COG0202): LS482_RS05315 (WP_233030713.1, 101 aa), LS482_RS12820 (WP_233027915.1, 330 aa)
- RpoB, DNA-directed RNA polymerase, beta subunit/140 kD subunit (COG0085): LS482_RS04130 (WP_233030489.1, 1269 aa)
- RpoC, DNA-directed RNA polymerase, beta' subunit/160 kD subunit (COG0086): LS482_RS04125 (WP_233030488.1, 1433 aa)
- RpoD, DNA-directed RNA polymerase, sigma subunit (sigma70/sigma32) (COG0568): LS482_RS03160 (WP_072317189.1, 287 aa)
- RpoE, DNA-directed RNA polymerase specialized sigma subunit, sigma24 family (COG1595): LS482_RS00245 (WP_233029730.1, 173 aa), LS482_RS00375 (WP_233029755.1, 182 aa), LS482_RS00455 (WP_233029770.1, 198 aa), LS482_RS00960 (WP_233029867.1, 201 aa), LS482_RS01005 (WP_233029876.1, 173 aa), LS482_RS01040 (WP_233029883.1, 176 aa), LS482_RS01105 (WP_233029895.1, 193 aa), LS482_RS01205 (WP_233029914.1, 197 aa), LS482_RS01975 (WP_233030065.1, 202 aa), LS482_RS02000 (WP_233030071.1, 198 aa), LS482_RS02015 (WP_233030074.1, 159 aa), LS482_RS02060 (WP_233030085.1, 203 aa), LS482_RS02065 (WP_233030086.1, 185 aa), LS482_RS04375 (WP_233030532.1, 279 aa), LS482_RS04525 (WP_233030561.1, 179 aa), LS482_RS04925 (WP_233030637.1, 186 aa), LS482_RS05510 (WP_233030750.1, 183 aa), LS482_RS05585 (WP_233030765.1, 197 aa), LS482_RS05995 (WP_233030845.1, 186 aa), LS482_RS06040 (WP_233030854.1, 195 aa), LS482_RS06210 (WP_233030886.1, 186 aa), LS482_RS06350 (WP_233030913.1, 207 aa), LS482_RS06430 (WP_233030929.1, 188 aa), LS482_RS07115 (WP_233031076.1, 187 aa), LS482_RS08460 (WP_233031342.1, 194 aa), LS482_RS08480 (WP_302849407.1, 104 aa), LS482_RS08830 (WP_233031416.1, 279 aa), LS482_RS10490 (WP_233031743.1, 180 aa), LS482_RS12565 (WP_233027870.1, 164 aa), LS482_RS12925 (WP_233027936.1, 170 aa), LS482_RS12965 (WP_233027944.1, 187 aa), LS482_RS12970 (WP_233027945.1, 180 aa), LS482_RS13555 (WP_233028057.1, 201 aa), LS482_RS13610 (WP_233028068.1, 180 aa), LS482_RS14310 (WP_233028197.1, 194 aa), LS482_RS14500 (WP_233028232.1, 198 aa), LS482_RS14540 (WP_233028240.1, 189 aa), LS482_RS14675 (WP_233028271.1, 194 aa), LS482_RS14785 (WP_233028296.1, 189 aa), LS482_RS14805 (WP_233028300.1, 178 aa), LS482_RS15530 (WP_233028426.1, 188 aa), LS482_RS15635 (WP_233028446.1, 186 aa), LS482_RS15775 (WP_233028473.1, 176 aa), LS482_RS15900 (WP_233028497.1, 169 aa), LS482_RS16700 (WP_233028652.1, 191 aa), LS482_RS17375 (WP_233028781.1, 192 aa), LS482_RS17525 (WP_233028810.1, 184 aa), LS482_RS17595 (WP_233028823.1, 180 aa), LS482_RS17940 (WP_233028888.1, 186 aa), LS482_RS17990 (WP_233028898.1, 180 aa), LS482_RS18120 (WP_233028924.1, 194 aa), LS482_RS18560 (WP_302849331.1, 173 aa), LS482_RS18605 (WP_233029019.1, 180 aa), LS482_RS18880 (WP_233029071.1, 186 aa), LS482_RS19770 (WP_233029263.1, 179 aa), LS482_RS19895 (WP_233029301.1, 190 aa), LS482_RS21050 (WP_233029568.1, 208 aa)
- RpoN, DNA-directed RNA polymerase specialized sigma subunit, sigma54 homolog (COG1508): LS482_RS06730 (WP_233030984.1, 486 aa)
Not found in this genome: RpoE (COG3343), RpoEps (COG5503), RpoF (COG1460), RpoZ (COG1758), FliA (COG1191), RPB5 (COG2012), RPB7 (COG1095), RPB9 (COG1594), RPB11 (COG1761), RPC10 (COG1996)
